lipid IVA biosynthesis

Organism: Oryza punctata
Source: OpunctataCyc enzyme list, placed on PMN pathways by enzyme name (computationally predicted pathway/genome database)

Reactions in order:
1. UDP-N-acetyl-α-D-glucosamine + a (3R)-3-hydroxytetradecanoyl-[acp] => UDP-3-O-[(3R)-3-hydroxymyristoyl]-N-acetyl-α-D-glucosamine + a soluble [acyl-carrier protein] (EC 2.3.1.129; UDPNACETYLGLUCOSAMACYLTRANS-RXN)
   enzyme: UDP-N-acetylglucosamine acyltransferase, encoded by OPUNC01G29100
2. UDP-3-O-[(3R)-3-hydroxymyristoyl]-N-acetyl-α-D-glucosamine + H2O => UDP-3-O-[(3R)-3-hydroxymyristoyl]-α-D-glucosamine + acetate (EC 3.5.1.108; UDPACYLGLCNACDEACETYL-RXN)
   enzyme: UDP-3-O-acyl-N-acetylglucosamine deacetylase, encoded by OPUNC03G08630
3. a (3R)-3-hydroxytetradecanoyl-[acp] + UDP-3-O-[(3R)-3-hydroxymyristoyl]-α-D-glucosamine => UDP-2-N,3-O-bis[(3R)-3-hydroxytetradecanoyl]-α-D-glucosamine + a soluble [acyl-carrier protein] + H+ (EC 2.3.1.191; UDPHYDROXYMYRGLUCOSAMNACETYLTRANS-RXN)
   enzyme: UDP-3-O-(3-hydroxymyristoyl)glucosamine N-acyltransferase, encoded by OPUNC07G02020
4. H2O + UDP-2-N,3-O-bis[(3R)-3-hydroxytetradecanoyl]-α-D-glucosamine => 2 H+ + lipid X (E. coli) + UMP (EC 3.6.1.54; LIPIDXSYNTHESIS-RXN)
   no enzyme is linked to this step in the database
5. lipid X (E. coli) + UDP-2-N,3-O-bis[(3R)-3-hydroxytetradecanoyl]-α-D-glucosamine => lipid A disaccharide (E. coli) + UDP + H+ (EC 2.4.1.182; LIPIDADISACCHARIDESYNTH-RXN)
   enzyme: lipid A disaccharide synthase, encoded by OPUNC01G30170
6. lipid A disaccharide (E. coli) + ATP => lipid IVA (E. coli) + ADP + H+ (EC 2.7.1.130; TETRAACYLDISACC4KIN-RXN)
   enzyme: tetraacyldisaccharide 4'-kinase, encoded by OPUNC07G00120

Genes (5): OPUNC01G29100, OPUNC03G08630, OPUNC07G02020, OPUNC01G30170, OPUNC07G00120

Identifier: NAGLIPASYN-PWY
Synonyms: lipid-A-precursor biosynthesis (E. coli)
Pathway class: Lipid IVA Biosynthesis
Linked pathways: UDP-N-acetyl-α-D-glucosamine -> UDP-N-acetyl-D-glucosamine biosynthesis I; lipid IVA (E. coli) -> Kdo transfer to lipid IVA I; a (3R)-3-hydroxytetradecanoyl-[acp] -> palmitate biosynthesis II (bacteria and plants)
Evidence in the reference record: experimental

Summary (from the reference record of this pathway):
Lipid A is a major cell envelop component of Gram-negative bacteria. There is no evidence of existence of lipid A in plants. However many gene homologous of the pathway have been identified from the Arabidopsis genome. It suggests that plants may use a similar pathway in synthesizing structural-similar compounds.
